Triacylglycerol degradation in Zalophus californianus

Class: Glycerolipid metabolism. Proteins placed by automatic annotation (unreviewed entries).

Member: triacylglycerol lipase (EC 3.1.1.3); hormone-sensitive lipase (EC 3.1.1.79). Genes: LIPE (A0A6J2F678)
  a triacylglycerol + H2O = a diacylglycerol + a fatty acid + H(+) [RHEA:12044]
  1-(9Z-octadecenoyl)-glycerol + H2O = glycerol + (9Z)-octadecenoate + H(+) [RHEA:38487]
  1,2,3-tri-(9Z-octadecenoyl)-glycerol + H2O = di-(9Z)-octadecenoylglycerol + (9Z)-octadecenoate + H(+) [RHEA:38575]
  2-(9Z-octadecenoyl)-glycerol + H2O = glycerol + (9Z)-octadecenoate + H(+) [RHEA:38491]
  1,2-di-(9Z-octadecenoyl)-glycerol + (9Z)-octadecenoate + H(+) = 1,2,3-tri-(9Z-octadecenoyl)-glycerol + H2O [RHEA:38379]
  2-(5Z,8Z,11Z,14Z-eicosatetraenoyl)-glycerol + H2O = glycerol + (5Z,8Z,11Z,14Z)-eicosatetraenoate + H(+) [RHEA:26132]
  1-O-hexadecyl-2-acetyl-sn-glycerol + H2O = 1-O-hexadecyl-sn-glycerol + acetate + H(+) [RHEA:38563]
  2,3-di-(9Z)-octadecenoyl-sn-glycerol + H2O = 2-(9Z-octadecenoyl)-glycerol + (9Z)-octadecenoate + H(+) [RHEA:38383]
  1,2-di-(9Z-octadecenoyl)-glycerol + H2O = 2-(9Z-octadecenoyl)-glycerol + (9Z)-octadecenoate + H(+) [RHEA:38659]
  1,3-di-(9Z-octadecenoyl)-glycerol + H2O = 1-(9Z-octadecenoyl)-glycerol + (9Z)-octadecenoate + H(+) [RHEA:39939]
  cholesteryl (9Z-octadecenoate) + H2O = cholesterol + (9Z)-octadecenoate + H(+) [RHEA:33875]
  a diacylglycerol + H2O = a monoacylglycerol + a fatty acid + H(+) [RHEA:32731]
  all-trans-retinyl hexadecanoate + H2O = all-trans-retinol + hexadecanoate + H(+) [RHEA:13933]
  a monoacylglycerol + H2O = glycerol + a fatty acid + H(+) [RHEA:15245]
  1,2-di-(9Z-octadecenoyl)-glycerol + H2O = (9Z-octadecenoyl)-glycerol + (9Z)-octadecenoate + H(+) [RHEA:38455]
  1,2-di-(9Z-octadecenoyl)-sn-glycerol + H2O = (9Z-octadecenoyl)-glycerol + (9Z)-octadecenoate + H(+) [RHEA:39935]
Member: triacylglycerol lipase (EC 3.1.1.3); hormone-sensitive lipase (EC 3.1.1.79). Genes: LIPE (A0A6J2EWG7)
  a triacylglycerol + H2O = a diacylglycerol + a fatty acid + H(+) [RHEA:12044]
  1-(9Z-octadecenoyl)-glycerol + H2O = glycerol + (9Z)-octadecenoate + H(+) [RHEA:38487]
  1,2,3-tri-(9Z-octadecenoyl)-glycerol + H2O = di-(9Z)-octadecenoylglycerol + (9Z)-octadecenoate + H(+) [RHEA:38575]
  2-(9Z-octadecenoyl)-glycerol + H2O = glycerol + (9Z)-octadecenoate + H(+) [RHEA:38491]
  1,2-di-(9Z-octadecenoyl)-glycerol + (9Z)-octadecenoate + H(+) = 1,2,3-tri-(9Z-octadecenoyl)-glycerol + H2O [RHEA:38379]
  2-(5Z,8Z,11Z,14Z-eicosatetraenoyl)-glycerol + H2O = glycerol + (5Z,8Z,11Z,14Z)-eicosatetraenoate + H(+) [RHEA:26132]
  1,2-di-(9Z-octadecenoyl)-sn-glycerol + H2O = (9Z-octadecenoyl)-glycerol + (9Z)-octadecenoate + H(+) [RHEA:39935]
  a monoacylglycerol + H2O = glycerol + a fatty acid + H(+) [RHEA:15245]
  1,3-di-(9Z-octadecenoyl)-glycerol + H2O = 1-(9Z-octadecenoyl)-glycerol + (9Z)-octadecenoate + H(+) [RHEA:39939]
  a diacylglycerol + H2O = a monoacylglycerol + a fatty acid + H(+) [RHEA:32731]
  2,3-di-(9Z)-octadecenoyl-sn-glycerol + H2O = 2-(9Z-octadecenoyl)-glycerol + (9Z)-octadecenoate + H(+) [RHEA:38383]
  1,2-di-(9Z-octadecenoyl)-glycerol + H2O = 2-(9Z-octadecenoyl)-glycerol + (9Z)-octadecenoate + H(+) [RHEA:38659]
  cholesteryl (9Z-octadecenoate) + H2O = cholesterol + (9Z)-octadecenoate + H(+) [RHEA:33875]
  all-trans-retinyl hexadecanoate + H2O = all-trans-retinol + hexadecanoate + H(+) [RHEA:13933]
  1-O-hexadecyl-2-acetyl-sn-glycerol + H2O = 1-O-hexadecyl-sn-glycerol + acetate + H(+) [RHEA:38563]
  1,2-di-(9Z-octadecenoyl)-glycerol + H2O = (9Z-octadecenoyl)-glycerol + (9Z)-octadecenoate + H(+) [RHEA:38455]
Member: triacylglycerol lipase (EC 3.1.1.3); hormone-sensitive lipase (EC 3.1.1.79). Genes: LIPE (A0A6J2EY87)
  a triacylglycerol + H2O = a diacylglycerol + a fatty acid + H(+) [RHEA:12044]
  1-(9Z-octadecenoyl)-glycerol + H2O = glycerol + (9Z)-octadecenoate + H(+) [RHEA:38487]
  1,2,3-tri-(9Z-octadecenoyl)-glycerol + H2O = di-(9Z)-octadecenoylglycerol + (9Z)-octadecenoate + H(+) [RHEA:38575]
  2-(9Z-octadecenoyl)-glycerol + H2O = glycerol + (9Z)-octadecenoate + H(+) [RHEA:38491]
  1,2-di-(9Z-octadecenoyl)-glycerol + (9Z)-octadecenoate + H(+) = 1,2,3-tri-(9Z-octadecenoyl)-glycerol + H2O [RHEA:38379]
  2-(5Z,8Z,11Z,14Z-eicosatetraenoyl)-glycerol + H2O = glycerol + (5Z,8Z,11Z,14Z)-eicosatetraenoate + H(+) [RHEA:26132]
  1,2-di-(9Z-octadecenoyl)-sn-glycerol + H2O = (9Z-octadecenoyl)-glycerol + (9Z)-octadecenoate + H(+) [RHEA:39935]
  1,3-di-(9Z-octadecenoyl)-glycerol + H2O = 1-(9Z-octadecenoyl)-glycerol + (9Z)-octadecenoate + H(+) [RHEA:39939]
  2,3-di-(9Z)-octadecenoyl-sn-glycerol + H2O = 2-(9Z-octadecenoyl)-glycerol + (9Z)-octadecenoate + H(+) [RHEA:38383]
  1,2-di-(9Z-octadecenoyl)-glycerol + H2O = 2-(9Z-octadecenoyl)-glycerol + (9Z)-octadecenoate + H(+) [RHEA:38659]
  1-O-hexadecyl-2-acetyl-sn-glycerol + H2O = 1-O-hexadecyl-sn-glycerol + acetate + H(+) [RHEA:38563]
  all-trans-retinyl hexadecanoate + H2O = all-trans-retinol + hexadecanoate + H(+) [RHEA:13933]
  a diacylglycerol + H2O = a monoacylglycerol + a fatty acid + H(+) [RHEA:32731]
  a monoacylglycerol + H2O = glycerol + a fatty acid + H(+) [RHEA:15245]
  cholesteryl (9Z-octadecenoate) + H2O = cholesterol + (9Z)-octadecenoate + H(+) [RHEA:33875]
  1,2-di-(9Z-octadecenoyl)-glycerol + H2O = (9Z-octadecenoyl)-glycerol + (9Z)-octadecenoate + H(+) [RHEA:38455]
Member: triacylglycerol lipase (EC 3.1.1.3); hormone-sensitive lipase (EC 3.1.1.79). Genes: LIPE (A0A6J2F2A3)
  a triacylglycerol + H2O = a diacylglycerol + a fatty acid + H(+) [RHEA:12044]
  1-(9Z-octadecenoyl)-glycerol + H2O = glycerol + (9Z)-octadecenoate + H(+) [RHEA:38487]
  1,2,3-tri-(9Z-octadecenoyl)-glycerol + H2O = di-(9Z)-octadecenoylglycerol + (9Z)-octadecenoate + H(+) [RHEA:38575]
  2-(9Z-octadecenoyl)-glycerol + H2O = glycerol + (9Z)-octadecenoate + H(+) [RHEA:38491]
  1,2-di-(9Z-octadecenoyl)-glycerol + (9Z)-octadecenoate + H(+) = 1,2,3-tri-(9Z-octadecenoyl)-glycerol + H2O [RHEA:38379]
  2-(5Z,8Z,11Z,14Z-eicosatetraenoyl)-glycerol + H2O = glycerol + (5Z,8Z,11Z,14Z)-eicosatetraenoate + H(+) [RHEA:26132]
  1,3-di-(9Z-octadecenoyl)-glycerol + H2O = 1-(9Z-octadecenoyl)-glycerol + (9Z)-octadecenoate + H(+) [RHEA:39939]
  a diacylglycerol + H2O = a monoacylglycerol + a fatty acid + H(+) [RHEA:32731]
  2,3-di-(9Z)-octadecenoyl-sn-glycerol + H2O = 2-(9Z-octadecenoyl)-glycerol + (9Z)-octadecenoate + H(+) [RHEA:38383]
  1,2-di-(9Z-octadecenoyl)-glycerol + H2O = 2-(9Z-octadecenoyl)-glycerol + (9Z)-octadecenoate + H(+) [RHEA:38659]
  1-O-hexadecyl-2-acetyl-sn-glycerol + H2O = 1-O-hexadecyl-sn-glycerol + acetate + H(+) [RHEA:38563]
  cholesteryl (9Z-octadecenoate) + H2O = cholesterol + (9Z)-octadecenoate + H(+) [RHEA:33875]
  all-trans-retinyl hexadecanoate + H2O = all-trans-retinol + hexadecanoate + H(+) [RHEA:13933]
  a monoacylglycerol + H2O = glycerol + a fatty acid + H(+) [RHEA:15245]
  1,2-di-(9Z-octadecenoyl)-sn-glycerol + H2O = (9Z-octadecenoyl)-glycerol + (9Z)-octadecenoate + H(+) [RHEA:39935]
  1,2-di-(9Z-octadecenoyl)-glycerol + H2O = (9Z-octadecenoyl)-glycerol + (9Z)-octadecenoate + H(+) [RHEA:38455]
Member: triacylglycerol lipase (EC 3.1.1.3); hormone-sensitive lipase (EC 3.1.1.79). Genes: LIPE (A0A6J2EW10)
  a triacylglycerol + H2O = a diacylglycerol + a fatty acid + H(+) [RHEA:12044]
  1-(9Z-octadecenoyl)-glycerol + H2O = glycerol + (9Z)-octadecenoate + H(+) [RHEA:38487]
  1,2,3-tri-(9Z-octadecenoyl)-glycerol + H2O = di-(9Z)-octadecenoylglycerol + (9Z)-octadecenoate + H(+) [RHEA:38575]
  2-(9Z-octadecenoyl)-glycerol + H2O = glycerol + (9Z)-octadecenoate + H(+) [RHEA:38491]
  1,2-di-(9Z-octadecenoyl)-glycerol + (9Z)-octadecenoate + H(+) = 1,2,3-tri-(9Z-octadecenoyl)-glycerol + H2O [RHEA:38379]
  2-(5Z,8Z,11Z,14Z-eicosatetraenoyl)-glycerol + H2O = glycerol + (5Z,8Z,11Z,14Z)-eicosatetraenoate + H(+) [RHEA:26132]
  1,3-di-(9Z-octadecenoyl)-glycerol + H2O = 1-(9Z-octadecenoyl)-glycerol + (9Z)-octadecenoate + H(+) [RHEA:39939]
  1,2-di-(9Z-octadecenoyl)-sn-glycerol + H2O = (9Z-octadecenoyl)-glycerol + (9Z)-octadecenoate + H(+) [RHEA:39935]
  1,2-di-(9Z-octadecenoyl)-glycerol + H2O = (9Z-octadecenoyl)-glycerol + (9Z)-octadecenoate + H(+) [RHEA:38455]
  a diacylglycerol + H2O = a monoacylglycerol + a fatty acid + H(+) [RHEA:32731]
  all-trans-retinyl hexadecanoate + H2O = all-trans-retinol + hexadecanoate + H(+) [RHEA:13933]
  cholesteryl (9Z-octadecenoate) + H2O = cholesterol + (9Z)-octadecenoate + H(+) [RHEA:33875]
  2,3-di-(9Z)-octadecenoyl-sn-glycerol + H2O = 2-(9Z-octadecenoyl)-glycerol + (9Z)-octadecenoate + H(+) [RHEA:38383]
  1,2-di-(9Z-octadecenoyl)-glycerol + H2O = 2-(9Z-octadecenoyl)-glycerol + (9Z)-octadecenoate + H(+) [RHEA:38659]
  a monoacylglycerol + H2O = glycerol + a fatty acid + H(+) [RHEA:15245]
  1-O-hexadecyl-2-acetyl-sn-glycerol + H2O = 1-O-hexadecyl-sn-glycerol + acetate + H(+) [RHEA:38563]
